Phosphatidylethanolamine biosynthesis in Prevotella micans F0438

Class: Phospholipid metabolism. Proteins placed by automatic annotation (unreviewed entries).

Sub-pathway: phosphatidylethanolamine from CDP-diacylglycerol
Step 2 of 2: phosphatidylserine decarboxylase (EC 4.1.1.65). Genes: psd (HMPREF9140_00049, H1PZG1)
  a 1,2-diacyl-sn-glycero-3-phospho-L-serine + H(+) = a 1,2-diacyl-sn-glycero-3-phosphoethanolamine + CO2 [RHEA:20828]
